Ribosome - Staphylococcus argenteus
KEGG pathway suh03010
Organism: Staphylococcus argenteus (Prokaryotes > Bacteria > Bacilli > Staphylococcus)
Genes are placed on KEGG's reference pathway by orthology. The organism may not use every step.
Class: Genetic Information Processing > Translation

Genes
SAMSHR1132_13150: putative 30S ribosomal protein S1 [K02945]
SAMSHR1132_10990: 30S ribosomal protein S2 [K02967]
SAMSHR1132_20700: 30S ribosomal protein S3 [K02982]
SAMSHR1132_15690: 30S ribosomal protein S4 [K02986]
SAMSHR1132_20590: 30S ribosomal protein S5 [K02988]
SAMSHR1132_03380: 30S ribosomal protein S6 [K02990]
SAMSHR1132_04900: 30S ribosomal protein S7 [K02992]
SAMSHR1132_20620: 30S ribosomal protein S8 [K02994]
SAMSHR1132_20430: 30S ribosomal protein S9 [K02996]
SAMSHR1132_20770: 30S ribosomal protein S10 [K02946]
SAMSHR1132_20510: 30S ribosomal protein S11 [K02948]
SAMSHR1132_04890: 30S ribosomal protein S12 [K02950]
SAMSHR1132_20520: 30S ribosomal protein S13 [K02952]
SAMSHR1132_20630: 30S ribosomal protein S14 [K02954]
SAMSHR1132_11810: 30S ribosomal protein S14 [K02954]
SAMSHR1132_11160: 30S ribosomal protein S15 [K02956]
SAMSHR1132_10810: 30S ribosomal protein S16 [K02959]
SAMSHR1132_20670: 30S ribosomal protein S17 [K02961]
SAMSHR1132_03400: 30S ribosomal protein S18 [K02963]
SAMSHR1132_20720: 30S ribosomal protein S19 [K02965]
SAMSHR1132_14250: putative 30S ribosomal protein S20 [K02968]
SAMSHR1132_14150: 30S ribosomal protein S21 [K02970]
SAMSHR1132_04820: 50S ribosomal protein L1 [K02863]
SAMSHR1132_20730: 50S ribosomal protein L2 [K02886]
SAMSHR1132_20760: 50S ribosomal protein L3 [K02906]
SAMSHR1132_20750: 50S ribosomal protein L4 [K02926]
SAMSHR1132_20640: 50S ribosomal protein L5 [K02931]
SAMSHR1132_20610: 50S ribosomal protein L6 [K02933]
SAMSHR1132_04840: 50S ribosomal protein L7/L12 [K02935]
SAMSHR1132_00150: 50S ribosomal protein L9 [K02939]
SAMSHR1132_04830: 50S ribosomal protein L10 [K02864]
SAMSHR1132_04810: 50S ribosomal protein L11 [K02867]
SAMSHR1132_20440: 50S ribosomal protein L13 [K02871]
SAMSHR1132_20660: 50S ribosomal protein L14 [K02874]
SAMSHR1132_20570: 50S ribosomal protein L15 [K02876]
SAMSHR1132_20690: 50S ribosomal protein L16 [K02878]
SAMSHR1132_20490: 50S ribosomal protein L17 [K02879]
SAMSHR1132_20600: 50S ribosomal protein L18 [K02881]
SAMSHR1132_10840: 50S ribosomal protein L19 [K02884]
SAMSHR1132_15060: 50S ribosomal protein L20 [K02887]
SAMSHR1132_14830: 50S ribosomal protein L21 [K02888]
SAMSHR1132_20710: 50S ribosomal protein L22 [K02890]
SAMSHR1132_20740: 50S ribosomal protein L23 [K02892]
SAMSHR1132_20650: 50S ribosomal protein L24 [K02895]
SAMSHR1132_04450: putative 50S ribosomal protein L25 [K02897]
SAMSHR1132_14810: 50S ribosomal protein L27 [K02899]
SAMSHR1132_10650: 50S ribosomal protein L28 [K02902]
SAMSHR1132_20680: 50S ribosomal protein L29 [K02904]
SAMSHR1132_20580: 50S ribosomal protein L30 [K02907]
SAMSHR1132_19430: putative 50S ribosomal protein L31 [K02909]
SAMSHR1132_09740: 50S ribosomal protein L32 [K02911]
SAMSHR1132_04781: 50S ribosomal protein L33 type 3 [K02913]
SAMSHR1132_13910: 50S ribosomal protein L33 type 1 [K02913]
SAMSHR1132_11800: 50S ribosomal protein L33 type 2 [K02913]
SAMSHR1132_25410: 50S ribosomal protein L34 [K02914]
SAMSHR1132_15070: 50S ribosomal protein L35 [K02916]
SAMSHR1132_20530: 50S ribosomal protein L36 [K02919]
SAMSHR1132_04880: Putative ribosomal protein L7Ae-like [K07590]
16S_rRNA-1: 16S ribosomal RNA [K01977]
16S_rRNA-2: 16S ribosomal RNA [K01977]
16S_rRNA-3: 16S ribosomal RNA [K01977]
16S_rRNA-4: 16S ribosomal RNA [K01977]
23S_rRNA-2: 23S ribosomal RNA [K01980]
23S_rRNA-5: 23S ribosomal RNA [K01980]
23S_rRNA-1: 23S ribosomal RNA [K01980]
23S_rRNA-3: 23S ribosomal RNA [K01980]
23S_rRNA-4: 23S ribosomal RNA [K01980]
5S_rRNA-1: 5S ribosomal RNA [K01985]
5S_rRNA-5: 5S ribosomal RNA [K01985]
5S_rRNA-2: 5S ribosomal RNA [K01985]
5S_rRNA-3: 5S ribosomal RNA [K01985]
5S_rRNA-4: 5S ribosomal RNA [K01985]
